superoxide radicals degradation

Organism: Yersinia pestis CO92
Source: YPES214092Cyc 21.5 (computationally predicted pathway/genome database)

Reactions in order:
1. 2 superoxide + 2 H+ => hydrogen peroxide + oxygen (EC 1.15.1.1; SUPEROX-DISMUT-RXN)
   enzyme: superoxide dismutase, encoded by sodA (YPO4061), sodC (YPO3375), sodB (YPO2386)
2. 2 hydrogen peroxide => 2 H2O + oxygen (EC 1.11.1.21, 1.11.1.6; CATAL-RXN)
   enzyme: catalase, encoded by katA (YPO1207)
   enzyme: catalase-peroxidase, encoded by katY (YPO3319)

Genes (5): sodA, sodC, sodB, katA, katG

Identifier: DETOX1-PWY
Synonyms: removal of superoxide radicals
Pathway class: Reactive Oxygen Species Degradation
Evidence: computational
